Lipopolysaccharide biosynthesis in Pleurocapsa sp. PCC 7327
Subsystem of KBase model GCF_000317025.1, a genome-scale metabolic model of Pleurocapsa sp. PCC 7327. It holds 18 reactions and 5 genes.
The model file names no subsystems; reactions are grouped by the subsystem or pathway that their identifiers have in BiGG, VMH, KEGG or MetaCyc, so a group may be only a fragment of its pathway.

reaction | equation | compartment | EC | gene rule | PMID
(R)-3-Hydroxytetradecanoly-[acyl-carrier-protein]:UDP-N-acetyl-glucosamine 3-O-(3-hydroxytetradecanoyl)transferase | UDP-N-acetylglucosamine + H+ + HMA => UDP-3-O-(beta-hydroxymyristoyl)-N-acetylglucosamine + ACP | cytosol | 2.3.1.129 | PLE7327_RS05245 | -
UDP-3-O-[(3R)-3-hydroxymyristoyl]-N-acetylglucosamine amidohydrolase | H2O + UDP-3-O-(beta-hydroxymyristoyl)-N-acetylglucosamine <=> Acetate + UDP-3-O-(beta-hydroxymyristoyl)-D-glucosamine | cytosol | 3.5.1.108 | PLE7327_RS04960 | -
(3R)-3-hydroxymyristoyl-[acyl-carrier protein]:UDP-3-O-[(3R)-3-hydroxymyristoyl]-alpha-D-glucosamine N-acetyltransferase | UDP-3-O-(beta-hydroxymyristoyl)-D-glucosamine + HMA => UDP-2,3-bis(3-hydroxytetradecanoyl)glucosamine + ACP | cytosol | 2.3.1.191 | PLE7327_RS17075 | -
UDP-2,3-bis(3-hydroxytetradecanoyl)glucosamine:2,3-bis-(3-hydroxytetradecanoyl)-alpha-D-glucosaminyl-1-phosphate 2,3-bis(3-hydroxytetradecanoyl)-glucosaminyltransferase | UDP-2,3-bis(3-hydroxytetradecanoyl)glucosamine + Lipid X <=> UDP + Lipid A disaccharide | cytosol | 2.4.1.182 | PLE7327_RS07235 and PLE7327_RS05250 | -
ATP:2,3,2',3'-tetrakis(3-hydroxytetradecanoyl)-D-glucosaminyl-beta-D-1,6-glucosaminyl-alpha-phosphate 4-O'-phosphotransferase | ATP + Lipid A disaccharide => ADP + H+ + Lipid IV(A) | cytosol | 2.7.1.130 | - | -
CMP-3-deoxy-D-manno-oct-2-ulosonate:lipid IVA 3-deoxy-D-manno-oct-2-ulosonate transferase | CMP-KDO + Lipid IV(A) => CMP + H+ + KDO-lipid IV(A) | cytosol | 2.4.99.12 | - | -
CMP-3-deoxy-D-manno-oct-2-ulosonate:(KDO)-lipid IVA 3-deoxy-D-manno-oct-2-ulosonate transferase | CMP-KDO + KDO-lipid IV(A) => CMP + H+ + kdo2-lipid iva | cytosol | 2.4.99.13 | - | -
Endotoxin Synthesis (lauroyl transferase) | kdo2-lipid iva + Dodecanoyl-ACP => Lauroyl-KDO2-lipid IV(A) + ACP | cytosol | 2.3.1.-, 2.3.1.241 | - | -
Endotoxin Synthesis (myristoyl transferase) | Lauroyl-KDO2-lipid IV(A) + Myristoyl-ACP => kdo2-lipid a + ACP | cytosol | 2.3.1.- | - | -
UDP-2,3-bis[(3R)-3-hydroxymyristoyl]-alpha-D-glucosamine 2,3-bis[(3R)-3-hydroxymyristoyl]-beta-D-glucosaminyl 1-phosphate phosphohydrolase | H2O + UDP-2,3-bis(3-hydroxytetradecanoyl)glucosamine => 2 H+ + UMP + Lipid X | cytosol | 3.6.1.54 | - | -
D-glycero-beta-D-manno-heptose-7-phosphate aldose-ketose-isomerase | Sedoheptulose7-phosphate => D-Glycero-D-manno-heptose7-phosphate | cytosol | 5.3.1.28 | - | -
ATP:D-glycero-beta-D-manno-heptose 7-phosphate 1-phosphotransferase | ATP + D-Glycero-D-manno-heptose7-phosphate => ADP + H+ + D-Glycero-D-manno-heptose1-7-bisphosphate | cytosol | 2.7.1.167 | - | -
D-glycero-beta-D-manno-heptose 1,7-bisphosphate 7-phosphohydrolase | H2O + D-Glycero-D-manno-heptose1-7-bisphosphate => Phosphate + D-Glycero-D-manno-heptose1-phosphate | cytosol | 3.1.3.82 | - | -
ATP:D-glycero-beta-D-manno-heptose 1-phosphate adenylyltransferase | ATP + D-Glycero-D-manno-heptose1-phosphate => PPi + ADP-D-glycero-D-manno-heptose | cytosol | 2.7.7.70 | - | -
ADP-D-glycero-D-manno-heptose 6-epimerase | ADP-D-glycero-D-manno-heptose => ADP-L-glycero-D-manno-heptose | cytosol | 5.1.3.20 | - | -
phosphoenolpyruvate:D-arabinose-5-phosphate C-(1-carboxyvinyl)transferase (phosphate-hydrolysing, 2-carboxy-2-oxoethyl-forming) | H2O + Phosphoenolpyruvate + D-Arabinose5-phosphate => Phosphate + 3-Deoxy-D-manno-octulosonate8-phosphate | cytosol | 2.5.1.55, 4.1.2.16 | - | -
3-Deoxy-D-manno-octulosonate-8-phosphate 8-phosphohydrolase | H2O + 3-Deoxy-D-manno-octulosonate8-phosphate => Phosphate + KDO | cytosol | 3.1.3.45 | - | -
CTP:3-deoxy-D-manno-octulosonate cytidylyltransferase | CTP + KDO => PPi + H+ + CMP-KDO | cytosol | 2.7.7.38 | - | -